EMBL GEMs Streptomyces alboflavus MDJK44: Fatty acid activation
Organism: Streptomyces alboflavus MDJK44
4 reactions and 6 genes.
The model file names no subsystems; reactions are grouped by the subsystem or pathway that their identifiers have in BiGG, VMH, KEGG or MetaCyc, so a group may be only a fragment of its pathway.

- ATP + CoA + Hexadecanoate (n-C16:0) -> AMP + Palmitoyl-CoA (n-C16:0CoA) + Diphosphate in the cytosol. Fatty acid  CoA ligase  hexadecanoate (EC 6.2.1.3), encoded by WP_087882798.1 or WP_087884063.1 or WP_087885239.1 or WP_087885366.1 or WP_087887013.1 or WP_087887929.1.
- ATP + CoA + Hexadecenoate (n-C16:1) -> AMP + Hexadecenoyl-CoA (n-C16:1CoA) + Diphosphate in the cytosol. Fatty acid  CoA ligase  hexadecenoate, encoded by WP_087882798.1 or WP_087885239.1 or WP_087887929.1.
- ATP + CoA + Octadecenoate (n-C18:1) -> AMP + Octadecenoyl-CoA (n-C18:1CoA) + Diphosphate in the cytosol. Fatty acid  CoA ligase  octadecenoate, encoded by WP_087882798.1 or WP_087885239.1 or WP_087887929.1.
- ATP + CoA + Octanoate (n-C8:0) -> AMP + Octanoyl-CoA (n-C8:0CoA) + Diphosphate in the cytosol. Fatty-acid--CoA ligase (octanoate) (EC 6.2.1.3), encoded by WP_087887013.1.

Genes: WP_087882798.1, WP_087884063.1, WP_087885239.1, WP_087885366.1, WP_087887013.1, WP_087887929.1